A KEGG organism pathway
Organism: Mammaliicoccus lentus (Prokaryotes > Bacteria > Bacilli > Mammaliicoccus)
The steps and any description are KEGG's general ones. This genome's genes are matched to them by orthology.

## Genes
H3V22_02120: dihydrofolate reductase [K00287; EC 1.5.1.3]
H3V22_02125: thymidylate synthase [K00560; EC 2.1.1.45]
H3V22_05530: serine hydroxymethyltransferase [K00600; EC 2.1.2.1]
H3V22_02755: 5-formyltetrahydrofolate cyclo-ligase [K01934; EC 6.3.3.2]

The pathway described above: Folate transport and metabolism - Mammaliicoccus lentus
KEGG pathway mlen04981
Class: Organismal Systems > Digestive system
